Glyoxylate cycle in Leifsonia soli

Class: Carbohydrate metabolism. Proteins placed by automatic annotation (unreviewed entries).

Sub-pathway: (S)-malate from isocitrate
Step 2 of 2: malate synthase (EC 2.3.3.9). Genes: BJ963_001490 (A0A852SZ87)
  glyoxylate + acetyl-CoA + H2O = (S)-malate + CoA + H(+) [RHEA:18181]
